Multi-process regulation > Rop-GTPase regulatory system > ROP GTPase effector activities > GTPase effector (RIC)
Saccharum spontaneum, MapMan bin assignment (PLAZA 5.0)

Identifier: 27.4.5.2
Parent bin: Multi-process regulation > Rop-GTPase regulatory system > ROP GTPase effector activities

Genes assigned to this bin (19):
Sspon.01G0032690-2B, Sspon.03G0028190-2C, Sspon.02G0050710-1C, Sspon.05G0037180-1D, Sspon.08G0018570-1B, Sspon.03G0028190-1B, Sspon.01G0032690-3D, Sspon.05G0037180-1P, Sspon.05G0021920-1B, Sspon.08G0018570-2C, Sspon.03G0028190-1P, Sspon.05G0021920-2D, Sspon.01G0032690-1A, Sspon.04G0028760-1P, Sspon.02G0050710-2D, Sspon.02G0050720-1C, Sspon.04G0028760-2D, Sspon.04G0028760-1B, Sspon.01G0032690-1P
